FAD biosynthesis in Natronorubrum bangense JCM 10635

Class: Cofactor biosynthesis. Proteins placed by automatic annotation (unreviewed entries).

Sub-pathway: FAD from FMN
Step 1 of 1: FAD synthase (EC 2.7.7.2). Genes: ribL (C494_17718, L9W3Q2)
  FMN + ATP + H(+) = FAD + diphosphate [RHEA:17237]
